Phospholipid metabolism in Levilactobacillus namurensis DSM 19117

Class: Lipid metabolism. Proteins placed by automatic annotation (unreviewed entries).

Member: acyl phosphate:glycerol-3-phosphate acyltransferase (EC 2.3.1.275). Genes: plsY (FD30_GL000056, A0A0R1KA12)
  an acyl phosphate + sn-glycerol 3-phosphate = a 1-acyl-sn-glycero-3-phosphate + phosphate [RHEA:34075]
Member: phosphate acyltransferase (EC 2.3.1.274). Genes: plsX (FD30_GL000523, A0A0R1KBM5)
  a fatty acyl-[ACP] + phosphate = an acyl phosphate + holo-[ACP] [RHEA:42292]
